Organism: Sorghum bicolor
Source: MapMan bin assignment (PLAZA 5.0)

Genes assigned to this bin (27):
- LOC110431412 (uncharacterized LOC110431412)
- LOC110432316 (uncharacterized LOC110432316)
- LOC8054541 (uncharacterized LOC8054541)
- LOC8054543 (uncharacterized LOC8054543)
- LOC8058253 (uncharacterized LOC8058253)
- LOC8058874 (uncharacterized LOC8058874)
- LOC8064704 (uncharacterized LOC8064704)
- LOC8065156 (uncharacterized LOC8065156)
- LOC8069153 (uncharacterized LOC8069153)
- LOC8072003 (uncharacterized LOC8072003)
- LOC8073732 (uncharacterized LOC8073732)
- LOC8073734 (uncharacterized LOC8073734)
- LOC8073735 (uncharacterized LOC8073735)
- LOC8073736 (uncharacterized LOC8073736)
- LOC8076396 (uncharacterized LOC8076396)
- LOC8076397 (uncharacterized LOC8076397)
- LOC8081421 (uncharacterized LOC8081421)
- LOC8081800 (uncharacterized LOC8081800)
- LOC8084253 (uncharacterized LOC8084253)
- LOC8084254 (uncharacterized LOC8084254)
- LOC8084256 (uncharacterized LOC8084256)
- LOC8085986 (uncharacterized LOC8085986)
- Sobic.002G012600
- Sobic.002G012900
- Sobic.006G246600
- Sobic.008G131200
- Sobic.010G117400

MapMan bin: Multi-process regulation > UPR (Unfolded Protein Response) signalling > IRE1-bZIP60 pathway > regulatory mediator (SVB)
Identifier: 27.11.1.3
Parent bin: Multi-process regulation > UPR (Unfolded Protein Response) signalling > IRE1-bZIP60 pathway
